RNA processing > pre-mRNA splicing > U2-type-intron-specific major spliceosome > U2 small nuclear ribonucleoprotein particle (snRNP) > splicing factor 3A complex > component SF3A1
Helianthus annuus, MapMan bin assignment (PLAZA 5.0)

Identifier: 16.2.1.2.3.1
Parent bin: RNA processing > pre-mRNA splicing > U2-type-intron-specific major spliceosome > U2 small nuclear ribonucleoprotein particle (snRNP) > splicing factor 3A complex

Genes assigned to this bin (1):
- HanXRQChr17g0538361
